L-ascorbate biosynthesis via UDP-alpha-D-glucuronate pathway in Eudyptes chrysocome

Class: Cofactor biosynthesis. Proteins placed by automatic annotation (unreviewed entries).

Sub-pathway: L-ascorbate from UDP-alpha-D-glucuronate
Step 4 of 4: L-gulonolactone oxidase (EC 1.1.3.8). Genes: GULO (FQV12_0015184, A0A8J4KFS4)
  L-gulono-1,4-lactone + O2 = L-ascorbate + H2O2 + H(+) [RHEA:32363]
